A KEGG organism pathway
Organism: Pseudoalteromonas translucida KMM 520 (Prokaryotes > Bacteria > other Gammaproteobacteria > Pseudoalteromonas)
Derived from the reference map by orthology, which does not show that the pathway is active here.

[Reaction sequence 1]
Step 1: Oxaloacetate + Propanoyl-CoA <=> 2-Methylcitrate. 2-Methylcitrate + CoA <=> Propanoyl-CoA + Oxaloacetate + H2O (R00931, EC 2.3.3.5). Catalysed by 2-methylcitrate synthase: prpC (PTRA_a2205).
Step 2: 2-Methylcitrate => 2-Methyl-trans-aconitate. 2-Methylcitrate <=> 2-Methyl-trans-aconitate + H2O (R11263, EC 4.2.1.117). Catalysed by 2-methylcitrate dehydratase (2-methyl-trans-aconitate forming): acnA (PTRA_a2204).
Step 3: 2-Methyl-trans-aconitate <=> (Z)-But-2-ene-1,2,3-tricarboxylate (R11264, EC 5.3.3.-). Catalysed by 2-methylaconitate isomerase: PTRA_a2203.
  Alternative to steps 2-3: 2-Methylcitrate => (Z)-But-2-ene-1,2,3-tricarboxylate. 2-Methylcitrate <=> (Z)-But-2-ene-1,2,3-tricarboxylate + H2O (R04424, EC 4.2.1.79). Catalysed by 2-methylcitrate dehydratase: prpD (PTRA_a2194).
Step 4: (Z)-But-2-ene-1,2,3-tricarboxylate <=> (2S,3R)-3-Hydroxybutane-1,2,3-tricarboxylate. (2S,3R)-3-Hydroxybutane-1,2,3-tricarboxylate <=> (Z)-But-2-ene-1,2,3-tricarboxylate + H2O (R04425, EC 4.2.1.99). Catalysed by aconitate hydratase 2 / 2-methylisocitrate dehydratase: acnB (PTRA_a0202); aconitate hydratase A / 2-methylisocitrate dehydratase: acnA (PTRA_a0173).
Step 5: (2S,3R)-3-Hydroxybutane-1,2,3-tricarboxylate <=> Succinate. (2S,3R)-3-Hydroxybutane-1,2,3-tricarboxylate <=> Pyruvate + Succinate (R00409, EC 4.1.3.30). Catalysed by isocitrate/methylisocitrate lyase: aceA (PTRA_b0063); methylisocitrate lyase: prpB (PTRA_a2206).
Step 6: Succinate => Fumarate. Quinone + Succinate <=> Hydroquinone + Fumarate (R02164, EC 1.3.5.1). Catalysed by succinate dehydrogenase flavoprotein subunit: sdhA (PTRA_a2046); succinate dehydrogenase iron-sulfur subunit: sdhB (PTRA_a2045); succinate dehydrogenase membrane anchor subunit: sdhD (PTRA_a2047).
Step 7: Fumarate => (S)-Malate. (S)-Malate <=> Fumarate + H2O (R01082, EC 4.2.1.2). Catalysed by fumarate hydratase, class I: fumA (PTRA_a1366); fumarate hydratase, class II: fumC (PTRA_a0056).
Step 8: (S)-Malate => Oxaloacetate. (S)-Malate + NAD+ <=> Oxaloacetate + NADH + H+ (R00342, EC 1.1.1.37). Catalysed by malate dehydrogenase: mdh (PTRA_a3193).

[Further reactions]
  Propenoyl-CoA <=> 3-Hydroxypropionyl-CoA. 3-Hydroxypropionyl-CoA <=> Propenoyl-CoA + H2O (R03045, EC 4.2.1.17). Catalysed by enoyl-CoA hydratase: PTRA_a1011; 3-hydroxyacyl-CoA dehydrogenase / enoyl-CoA hydratase / 3-hydroxybutyryl-CoA epimerase: fadJ (PTRA_a1112); 3-hydroxyacyl-CoA dehydrogenase / enoyl-CoA hydratase / 3-hydroxybutyryl-CoA epimerase / enoyl-CoA isomerase: fadB (PTRA_a0014).
  3-Oxopropanoate => Acetyl-CoA. 3-Oxopropanoate + CoA + NAD+ <=> Acetyl-CoA + CO2 + NADH + H+ (R00705, EC 1.2.1.18, 1.2.1.27). Catalysed by malonate-semialdehyde dehydrogenase (acetylating) / methylmalonate-semialdehyde dehydrogenase: mmsA (PTRA_a1831), mmsA (PTRA_b0332).
  3-Oxopropanoate => Acetyl-CoA. 3-Oxopropanoate + CoA + NADP+ <=> Acetyl-CoA + CO2 + NADPH + H+ (R00706, EC 1.2.1.18). Catalysed by malonate-semialdehyde dehydrogenase (acetylating) / methylmalonate-semialdehyde dehydrogenase: mmsA.
  Propanoyl-CoA <=> Propionyladenylate. Propionyladenylate + CoA <=> AMP + Propanoyl-CoA (R00926, EC 6.2.1.1, 6.2.1.17). Catalysed by acetyl-CoA synthetase: acs (PTRA_a0783); propionyl-CoA synthetase: prpE (PTRA_a2936).
  Propionyladenylate <=> Propanoate. ATP + Propanoate <=> Diphosphate + Propionyladenylate (R01354, EC 6.2.1.1, 6.2.1.17). Catalysed by acetyl-CoA synthetase: acs; propionyl-CoA synthetase: prpE.
  Thiamin diphosphate + 2-Oxobutanoate => 2-(alpha-Hydroxypropyl)thiamine diphosphate. 2-Oxobutanoate + Thiamin diphosphate <=> 2-(alpha-Hydroxypropyl)thiamine diphosphate + CO2 (R10996, EC 1.2.4.4). Catalysed by 2-oxoisovalerate dehydrogenase E1 component subunit alpha: bkdA1 (PTRA_a2027); 2-oxoisovalerate dehydrogenase E1 component subunit beta: bkdA2 (PTRA_a2026).
  2-(alpha-Hydroxypropyl)thiamine diphosphate + Enzyme N6-(lipoyl)lysine <=> Enzyme N6-(S-propyldihydrolipoyl)lysine + Thiamin diphosphate (R10997, EC 1.2.4.4). Catalysed by 2-oxoisovalerate dehydrogenase E1 component subunit alpha: bkdA1; 2-oxoisovalerate dehydrogenase E1 component subunit beta: bkdA2.
  Enzyme N6-(S-propyldihydrolipoyl)lysine => Enzyme N6-(dihydrolipoyl)lysine + Propanoyl-CoA. Propanoyl-CoA + Enzyme N6-(dihydrolipoyl)lysine <=> CoA + Enzyme N6-(S-propyldihydrolipoyl)lysine (R10998, EC 2.3.1.168). Catalysed by 2-oxoisovalerate dehydrogenase E2 component (dihydrolipoyl transacylase): bkdB (PTRA_a2025).
  Enzyme N6-(dihydrolipoyl)lysine => Enzyme N6-(lipoyl)lysine. Enzyme N6-(dihydrolipoyl)lysine + NAD+ <=> Enzyme N6-(lipoyl)lysine + NADH + H+ (R07618, EC 1.8.1.4). Catalysed by dihydrolipoyl dehydrogenase: pdhD (PTRA_a0424), pdhD (PTRA_a0862).
  Propenoyl-CoA => Propanoyl-CoA. Propanoyl-CoA + NADP+ <=> Propenoyl-CoA + NADPH + H+ (R00919, EC 1.3.1.-). Catalysed by acrylyl-CoA reductase (NADPH): adh (PTRA_a1881).
  Acetyl-CoA => Malonyl-CoA. ATP + Acetyl-CoA + HCO3- <=> ADP + Orthophosphate + Malonyl-CoA (R00742, EC 6.4.1.2). Catalysed by acetyl-CoA carboxylase, biotin carboxylase subunit: accC (PTRA_a0281); acetyl-CoA carboxylase carboxyl transferase subunit alpha: accA (PTRA_a2474); acetyl-CoA carboxylase carboxyl transferase subunit beta: accD (PTRA_a2544); acetyl-CoA carboxylase biotin carboxyl carrier protein: accB (PTRA_a0279).
  (S)-Methylmalonate semialdehyde => Propanoyl-CoA. (S)-Methylmalonate semialdehyde + CoA + NAD+ <=> Propanoyl-CoA + CO2 + NADH + H+ (R00935, EC 1.2.1.27). Catalysed by malonate-semialdehyde dehydrogenase (acetylating) / methylmalonate-semialdehyde dehydrogenase: mmsA.
  Succinate <=> Succinyl-CoA. ATP + Succinate + CoA <=> ADP + Orthophosphate + Succinyl-CoA (R00405, EC 6.2.1.5). Catalysed by succinyl-CoA synthetase alpha subunit: sucD (PTRA_a2040); succinyl-CoA synthetase beta subunit: sucC (PTRA_a2041).
  Glycerone phosphate => Methylglyoxal. Glycerone phosphate <=> Methylglyoxal + Orthophosphate (R01016, EC 4.2.3.3). Catalysed by methylglyoxal synthase: mgsA (PTRA_a2631).
  Methylglyoxal => Hydroxyacetone. Methylglyoxal + NADPH + H+ <=> Hydroxyacetone + NADP+ (R02528, EC 1.1.1.-). Catalysed by NADP-dependent alcohol dehydrogenase: yqhD (PTRA_a0655).

[Compounds on the reference map, across all species]
Acetyl-CoA; Succinate; Thiamin diphosphate; Malonyl-CoA; Succinyl-CoA; beta-Alanine; Propanoyl-CoA; 2-Oxobutanoate; Glycerone phosphate; Propanoate; (S)-Lactate; 3-Oxopropanoate; (S)-Lactaldehyde; Propanal; Acrylic acid; Methylglyoxal; Propane-1,2-diol; (S)-Methylmalonyl-CoA; Propynoate; Lactoyl-CoA; Propenoyl-CoA; 3-Hydroxypropanoate; (R)-Methylmalonyl-CoA; Methylmalonate; 2-Methylcitrate; beta-Alanyl-CoA; Propanoyl phosphate; (Z)-But-2-ene-1,2,3-tricarboxylate; (2S,3R)-3-Hydroxybutane-1,2,3-tricarboxylate; Hydroxyacetone; 3-Hydroxypropionyl-CoA; Propane-1-ol; Propionyladenylate; 2-Hydroxybutanoic acid; 3-Oxopropionyl-CoA; (S)-Methylmalonate semialdehyde; Enzyme N6-(lipoyl)lysine; Enzyme N6-(dihydrolipoyl)lysine; 2-(alpha-Hydroxypropyl)thiamine diphosphate; Enzyme N6-(S-propyldihydrolipoyl)lysine; 2-Methyl-trans-aconitate

This pathway is Propanoate metabolism - Pseudoalteromonas translucida KMM 520.
KEGG pathway ptn00640
Class: Metabolism > Carbohydrate metabolism

[Related pathways]
  Glycolysis / Gluconeogenesis; Citrate cycle (TCA cycle); Glycine, serine and threonine metabolism; Cysteine and methionine metabolism; Valine, leucine and isoleucine degradation; beta-Alanine metabolism; Pyruvate metabolism; C5-Branched dibasic acid metabolism; Pantothenate and CoA biosynthesis
